L-serine biosynthesis I

Organism: Daucus carota subsp. Sativus
Source: CarrotCyc enzyme list, placed on PMN pathways by enzyme name (computationally predicted pathway/genome database)

Steps:
1. 3-phospho-D-glycerate + NAD+ <=> H+ + 3-phosphooxypyruvate + NADH (EC 1.1.1.95; PGLYCDEHYDROG-RXN)
   enzyme: D-3-phosphoglycerate dehydrogenase, encoded by DCAR_022628, DCAR_021994
2. L-glutamate + 3-phosphooxypyruvate <=> O-phospho-L-serine + 2-oxoglutarate (EC 2.6.1.52; PSERTRANSAM-RXN)
   enzyme: 3-phosphoserine aminotransferase, encoded by DCAR_030822
3. O-phospho-L-serine + H2O => L-serine + phosphate (EC 3.1.3.3; RXN0-5114; location: periplasm (sensu Gram-negative Bacteria), cytosol)
   no enzyme is linked to this step in the database

Genes (3): DCAR_022628, DCAR_021994, DCAR_030822

Identifier: SERSYN-PWY
Pathway class: L-serine Biosynthesis
Linked pathways: 3-phospho-D-glycerate -> glycolysis I (from glucose 6-phosphate); L-serine -> L-tryptophan biosynthesis -> glycine biosynthesis I -> L-cysteine biosynthesis I; 3-phospho-D-glycerate -> Glycolysis
Evidence in the reference record: experimental

Summary (from the reference record of this pathway):
Serine biosynthesis in plants proceeds by two pathways, the so called phosphorylated pathway and the glycolate pathway. In the phosphorylated pathway (depicted here), serine is derived from 3-phosphoglycerate, an intermediate of glycolysis. This pathway also operates in bacteria, yeast, and animals. In the glycolate pathway, which is part of photorespiration (photorespiration), serine is derived from glycolate via glycine. The glycolate pathway dominates in the photosynthetic tissues. Most of the serine produced in this pathway continues with the photorespiration pathway and is returned to Calvin cycle via hydroxypyruvate and glycerate. The phosphorylated pathway is thought to contribute to serine biosynthesis in the dark and in non-photosynthetic tissues. Genes of the phosphorylated pathway are upregulated by high salinity, flood and cold. It indicates that the phosphorylated pathway is also important in supplying serine under environmental stresses.
